Organism: Paenibacillus xylanivorans. Proteins placed by automatic annotation (unreviewed entries).

Sub-pathway: allantoate from (S)-allantoin
Step 1 of 1: allantoinase (EC 3.5.2.5). Genes: allB (AMS66_09460, A0A0M9BPV4)
  (S)-allantoin + H2O = allantoate + H(+) [RHEA:17029]

Pathway: (S)-allantoin degradation (nitrogen metabolism) in Paenibacillus xylanivorans.
